Gut microbiome atlas model msp_0694: Histidine metabolism
Organism: unclassified Parabacteroides (metagenomic species pangenome msp_0694)
13 reactions.
The model file names no subsystems; reactions are grouped by the subsystem or pathway that their identifiers have in BiGG, VMH, KEGG or MetaCyc, so a group may be only a fragment of its pathway.

- ATP + PRPP -> PPi + Phosphoribosyl-ATP in the cytosol. 1-(5-Phospho-D-ribosyl)-ATP:pyrophosphate phosphoribosyl-transferase (EC 2.4.2.17), no gene assigned.
- H2O + Phosphoribosyl-ATP -> PPi + Phosphoribosyl-AMP in the cytosol. Phosphoribosyl-ATP pyrophosphohydrolase (EC 3.6.1.31), no gene assigned.
- H2O + Phosphoribosyl-AMP <-> phosphoribosylformiminoaicar-phosphate in the cytosol. 1-(5-phospho-D-ribosyl)-AMP 1,6-hydrolase (EC 3.5.4.19), no gene assigned.
- phosphoribosylformiminoaicar-phosphate <-> phosphoribulosylformimino-AICAR-phosphate in the cytosol. N-(5'-Phospho-D-ribosylformimino)-5-amino-1- (EC 5.3.1.16), no gene assigned.
- L-Glutamine + phosphoribulosylformimino-AICAR-phosphate -> L-Glutamate + H+ + D-erythro-imidazol-glycerol-phosphate + AICAR in the cytosol. Imidazole-glycerol-3-phosphate synthase (EC 2.4.2.-, 4.1.3.-, 4.3.2.10), no gene assigned.
- L-Glutamate + 5-Formiminotetrahydrofolate <-> Tetrahydrofolate + N-Formimino-L-glutamate in the cytosol. 5-Formiminotetrahydrofolate:L-glutamate N-formiminotransferase (EC 2.1.2.5), no gene assigned.
- 2-Oxoglutarate + L-histidinol-phosphate <-> L-Glutamate + imidazole acetol-phosphate in the cytosol. 5-Amino-2-oxopentanoate:2-oxoglutarate aminotransferase (EC 2.6.1.9), no gene assigned.
- D-erythro-imidazol-glycerol-phosphate -> H2O + imidazole acetol-phosphate in the cytosol. D-erythro-1-(Imidazol-4-yl)glycerol 3-phosphate hydro-lyase (EC 4.2.1.19), no gene assigned.
- H2O + Carnosine <-> beta-Alanine + L-Histidine in the cytosol. Nalpha-(beta-alanyl)-L-histidine hydrolase (EC 3.4.13.3, 3.4.13.20), no gene assigned.
- L-Histidine <-> NH3 + Urocanate in the cytosol. L-Histidine ammonia-lyase (EC 4.3.1.3), no gene assigned.
- H2O + 4-Imidazolone-5-propanoate -> N-Formimino-L-glutamate in the cytosol. 4-imidazolone-5-propanoate amidohydrolase (EC 3.5.2.7), no gene assigned.
- 4-Imidazolone-5-propanoate -> H2O + Urocanate in the cytosol. 4,5-Dihydro-4-oxo-5-imidazolepropanoate hydro-lyase (EC 4.2.1.49), no gene assigned.
- H2O + L-histidinol-phosphate -> Phosphate + H+ + L-Histidinol in the cytosol. L-Histidinol-phosphate phosphohydrolase (EC 3.1.3.15), no gene assigned.